Organism: Nymphaea colorata

Inferred computationally, by protein orthology, from the curated rice pathway; names of forms and residue numbers follow that pathway's proteins.

Steps in order:

(1) Galactinol--sucrose galactosyltransferase
Reaction: galactinol + Suc => myo-inositol + raffinose
Takes place in: cytosol
Catalyst: NC12G0189160, galactinol-sucrose galactosyltransferase activity (EC 2.4.1.82)
Where:
  galactinol = alpha-D-galactosyl-(1->3)-1D-myo-inositol
  Suc = sucrose
Next: step 2

(2) stachyose synthase
Reaction: galactinol + raffinose => myo-inositol + stachyose
Takes place in: cytosol
Catalyst: NC1G0102220, hydrolase activity, hydrolyzing O-glycosyl compounds (EC 3.2.1)

Participating genes (2): NC12G0189160, NC1G0102220

These steps make up the pathway: Stachyose biosynthesis
Plant Reactome R-NCO-1119417; GO: stachyose biosynthetic process (GO:0033532)

Part of: Carbohydrate metabolism